MapMan bin: RNA processing > RNA surveillance > exosome complex > EXO9 core complex
Species: Chlamydomonas reinhardtii
Database: MapMan bin assignment (PLAZA 5.0)
Identifier: 16.4.1.1
Parent bin: RNA processing > RNA surveillance > exosome complex
Child terms with annotated genes: RNA processing > RNA surveillance > exosome complex > EXO9 core complex > component RRP40 (1); RNA processing > RNA surveillance > exosome complex > EXO9 core complex > component RRP41 (1); RNA processing > RNA surveillance > exosome complex > EXO9 core complex > component RRP45 (1); RNA processing > RNA surveillance > exosome complex > EXO9 core complex > component RRP46 (1); RNA processing > RNA surveillance > exosome complex > EXO9 core complex > component RRP4 (1); RNA processing > RNA surveillance > exosome complex > EXO9 core complex > component CSL4 (1); RNA processing > RNA surveillance > exosome complex > EXO9 core complex > component MTR3/RRP41L (1)

RNA processing > RNA surveillance > exosome complex > EXO9 core complex > component RRP40 (1):
CHLRE_07g319900v5

RNA processing > RNA surveillance > exosome complex > EXO9 core complex > component RRP41 (1):
- CHLRE_06g284500v5 (uncharacterized protein)

RNA processing > RNA surveillance > exosome complex > EXO9 core complex > component RRP45 (1):
- CHLRE_03g175000v5 (uncharacterized protein)

RNA processing > RNA surveillance > exosome complex > EXO9 core complex > component RRP46 (1):
CHLRE_14g624500v5

RNA processing > RNA surveillance > exosome complex > EXO9 core complex > component RRP4 (1):
CHLRE_12g496450v5

RNA processing > RNA surveillance > exosome complex > EXO9 core complex > component CSL4 (1):
CHLRE_07g312750v5

RNA processing > RNA surveillance > exosome complex > EXO9 core complex > component MTR3/RRP41L (1):
- CHLRE_17g697624v5 (uncharacterized protein)
